Sulfur relay system - Streptomyces genisteinicus
KEGG pathway sgj04122
Organism: Streptomyces genisteinicus (Prokaryotes > Bacteria > Actinomycetota > Streptomyces)
Projected from a reference pathway through KEGG orthologs, so not all of it need apply to this organism.
Class: Genetic Information Processing > Folding, sorting and degradation

Interactions and regulation (reference wiring, genes placed by orthology)
  Key: -> activation, -| inhibition, => induced expression, =| repressed expression, --- binding, -+- dissociation, ..> indirect effect, -/- lost interaction, ... state change.
  IAG43_22545 [iscS]/IAG43_08180 [iscS] -> IAG43_14395 [TST]/IAG43_24140 [TST]
  IAG43_11630 [moaD]/IAG43_13985 [moaD]/IAG43_14410 [moaD] --- moeZ
  IAG43_11630 [moaD]/IAG43_13985 [moaD]/IAG43_14410 [moaD] -> IAG43_21295 [MOCS2B]
  IAG43_22545 [iscS]/IAG43_08180 [iscS] -> moeZ

Genes
  IAG43_22545: cysteine desulfurase [K04487; EC 2.8.1.7]
  IAG43_08180: aminotransferase class V-fold PLP-dependent enzyme [K04487; EC 2.8.1.7]
  IAG43_14395: sulfurtransferase [K01011; EC 2.8.1.1, 2.8.1.2]
  IAG43_24140: sulfurtransferase [K01011; EC 2.8.1.1, 2.8.1.2]
  mnmA (IAG43_22605): tRNA 2-thiouridine(34) synthase MnmA [K00566; EC 2.8.1.13]
  IAG43_21295: molybdenum cofactor biosynthesis protein MoaE [K03635; EC 2.8.1.12]
  moaA (IAG43_06650): GTP 3',8-cyclase MoaA [K03639; EC 4.1.99.22]
  IAG43_11630: MoaD family protein [K03636]
  IAG43_13985: MoaD/ThiS family protein [K03636]
  IAG43_14410: MoaD/ThiS family protein [K03636]
  moeZ (IAG43_21175): adenylyltransferase/sulfurtransferase MoeZ [K21147; EC 2.7.7.80, 2.7.7.-, 2.8.1.11, 2.8.1.-]
  moaC (IAG43_12985): cyclic pyranopterin monophosphate synthase MoaC [K03637; EC 4.6.1.17]
  thiS (IAG43_07935): sulfur carrier protein ThiS [K03154]
  IAG43_11625: cysteine synthase [K21148; EC 2.5.1.113]
  IAG43_11640: M67 family metallopeptidase [K21140; EC 3.13.1.6]
